Protein lipoylation via endogenous pathway in Gouania willdenowi

Class: Protein modification. Proteins placed by automatic annotation (unreviewed entries).

Sub-pathway: protein N(6)-(lipoyl)lysine from octanoyl-[acyl-carrier-protein]
Step 1 of 2: lipoyl(octanoyl) transferase (EC 2.3.1.181). Genes: lipt2 (A0A8C5G5V0)
  octanoyl-[ACP] + L-lysyl-[protein] = N(6)-octanoyl-L-lysyl-[protein] + holo-[ACP] + H(+) [RHEA:17665]
Step 2 of 2: lipoyl synthase (EC 2.8.1.8). Genes: lias (A0A8C5I7V9)
  [[Fe-S] cluster scaffold protein carrying a second [4Fe-4S](2+) cluster] + N(6)-octanoyl-L-lysyl-[protein] + 2 oxidized [2Fe-2S]-[ferredoxin] + 2 S-adenosyl-L-methionine + 4 H(+) = [[Fe-S] cluster scaffold protein] + N(6)-[(R)-dihydrolipoyl]-L-lysyl-[protein] + 4 Fe(3+) + 2 hydrogen sulfide + 2 5'-deoxyadenosine + 2 L-methionine + 2 reduced [2Fe-2S]-[ferredoxin] [RHEA:16585]
